Terpenoid backbone biosynthesis in Brachyspira intermedia (strain ATCC 51140 / PWS/A)
Subsystem of Path2Models BMID000000140318, a genome-scale metabolic model of Brachyspira intermedia (strain ATCC 51140 / PWS/A). It holds 16 reactions and 12 genes.
The model assigns no subsystems; reactions are grouped by the KEGG pathway of their KEGG reaction, so a group may be only a fragment of its pathway. Arrows are two-way because the pipeline did not curate directions.

- CoA + acetoacetyl-CoA(4-) ⇌ 2 acetyl-CoA(4-) in the intracellular. Acetyl-CoA:acetyl-CoA C-acetyltransferase (EC 2.3.1.16, 2.3.1.9), encoded by BINT_RS09345 [Bint_1891] or BINT_RS14190 [Bint_2876].
- H(+) + pyruvate + D-glyceraldehyde 3-phosphate ⇌ CO(2) + 1-deoxy-D-xylulose 5-phosphate(2-) in the intracellular. 1-Deoxy-D-xylulose-5-phosphate pyruvate-lyase (carboxylating) (EC 2.2.1.7), encoded by dxs [Bint_1955].
- H(+) + NADPH + 1-deoxy-D-xylulose 5-phosphate(2-) ⇌ 2-C-methyl-D-erythritol 4-phosphate(2-) + NADP(+) in the intracellular. 1-Deoxy-D-xylulose-5-phosphate isomeroreductase (EC 1.1.1.267), encoded by dxr [Bint_1475].
- H(+) + diphosphate(3-) + 4-CDP-2-C-methyl-D-erythritol(2-) ⇌ H(+) + 2-C-methyl-D-erythritol 4-phosphate(2-) + CTP(3-) in the intracellular. CTP: 2-C-Methyl-D-erythritol 4-phosphate cytidylyltransferase (EC 2.7.7.60), encoded by BINT_RS01315 [Bint_0271].
- Dimethylallyl diphosphate + H2O + NADP(+) ⇌ H(+) + NADPH + 1-hydroxy-2-methyl-2-(E)-butenyl 4-diphosphate in the intracellular. dimethyallyl diphosphate:NADP+ oxidoreductase (EC 1.17.1.2), encoded by ispH [Bint_0632].
- H(+) + 2-C-methyl-D-erythritol 2,4-cyclic diphosphate(2-) + 2 reduced ferredoxin ⇌ 2 oxidized ferredoxin + H2O + 1-hydroxy-2-methyl-2-(E)-butenyl 4-diphosphate in the intracellular. (E)-4-hydroxy-3-methylbut-2-en-1-yl-diphosphate:oxidized ferredoxin oxidoreductase (hydrating) (EC 1.17.7.1), encoded by ispG [Bint_2198].
- Dimethylallyl diphosphate + H2O + NAD(+) ⇌ H(+) + NADH(2-) + 1-hydroxy-2-methyl-2-(E)-butenyl 4-diphosphate in the intracellular. R08210 (EC 1.17.1.2), encoded by ispH [Bint_0632].
- H2O + NADP(+) + Isopentenyl diphosphate ⇌ H(+) + NADPH + 1-hydroxy-2-methyl-2-(E)-butenyl 4-diphosphate in the intracellular. isopentenyl-diphosphate:NAD(P)+ oxidoreductase (EC 1.17.1.2), encoded by ispH [Bint_0632].
- H2O + NAD(+) + Isopentenyl diphosphate ⇌ H(+) + NADH(2-) + 1-hydroxy-2-methyl-2-(E)-butenyl 4-diphosphate in the intracellular. isopentenyl-diphosphate:NAD+ oxidoreductase (EC 1.17.1.2), encoded by ispH [Bint_0632].
- H(+) + 4-CDP-2-C-methyl-D-erythritol 2-phosphate + ADP ⇌ 4-CDP-2-C-methyl-D-erythritol(2-) + ATP in the intracellular. ATP:4-(Cytidine 5'-diphospho)-2-C-methyl-D-erythritol 2-phosphotransferase (EC 2.7.1.148), encoded by ispE [Bint_2505].
- 4-CDP-2-C-methyl-D-erythritol 2-phosphate ⇌ 2-C-methyl-D-erythritol 2,4-cyclic diphosphate(2-) + CMP in the intracellular. 2-Phospho-4-(cytidine 5'-diphospho)-2-C-methyl-D-erythritol CMP-lyase (cyclizing) (EC 4.6.1.12), encoded by ispF [Bint_0559].
- Dimethylallyl diphosphate + Isopentenyl diphosphate ⇌ Geranyl diphosphate + diphosphate(3-) in the intracellular. GPPSYN-RXN (EC 2.5.1.1, 2.5.1.10, 2.5.1.29), encoded by BINT_RS02750 [Bint_0553].
- Geranyl diphosphate + Isopentenyl diphosphate ⇌ diphosphate(3-) + Farnesyl diphosphate in the intracellular. Geranyl-diphosphate:isopentenyl-diphosphate geranyltrans-transferase (EC 2.5.1.1, 2.5.1.10, 2.5.1.29), encoded by BINT_RS02750 [Bint_0553].
- Farnesyl diphosphate + 8 Isopentenyl diphosphate ⇌ 8 diphosphate(3-) + Undecaprenyl diphosphate in the intracellular. (2E,6E)-farnesyl-diphosphate:isopentenyl-diphosphate cistransferase (adding 8 isopentenyl units) (EC 2.5.1.31), encoded by BINT_RS08365 [Bint_1696].
- Farnesyl diphosphate + Isopentenyl diphosphate ⇌ diphosphate(3-) + Geranylgeranyl diphosphate in the intracellular. trans,trans-Farnesyl-diphosphate:isopentenyl-diphosphate farnesyltranstransferase (EC 2.5.1.29), encoded by BINT_RS02750 [Bint_0553].
- Farnesyl diphosphate + 4 Isopentenyl diphosphate ⇌ 4 diphosphate(3-) + all-trans-Heptaprenyl diphosphate in the intracellular. (2E,6E)-farnesyl-diphosphate:isopentenyl-diphosphate farnesyltranstransferase (adding 4 isopentenyl units) (EC 2.5.1.30), encoded by BINT_RS10870 [Bint_2207].

Genes: BINT_RS09345, BINT_RS14190, dxs, dxr, BINT_RS01315, ispE, ispF, ispG, ispH, BINT_RS02750, BINT_RS08365, BINT_RS10870